Organism: Rhodobacter sphaeroides 2.4.1
Source: GCF_000012905Cyc 28.1 (computationally predicted pathway/genome database)

Reaction steps:
1. (4-hydroxyphenyl)acetate + dioxygen + FADH2 => H+ + (3,4-dihydroxyphenyl)acetate + H2O + FAD (EC 1.14.14.9)
   enzyme: Flavoprotein oxidoreductase, encoded by RSP_3957
2. dioxygen + (3,4-dihydroxyphenyl)acetate => H+ + 2-hydroxy-5-carboxymethylmuconate semialdehyde (EC 1.13.11.15)
   no enzyme is linked to this step in the database
3. 2-hydroxy-5-carboxymethylmuconate semialdehyde + NAD+ + H2O => 2 H+ + 5-carboxymethyl-2-hydroxymuconate + NADH (EC 1.2.1.60)
   no enzyme is linked to this step in the database
4. 5-carboxymethyl-2-hydroxymuconate => (3E,5R)-5-carboxy-2-oxohept-3-enedioate (EC 5.3.3.10; spontaneous)
5. H+ + (3E,5R)-5-carboxy-2-oxohept-3-enedioate => (4Z)-2-oxohept-4-enedioate + CO2 (EC 4.1.1.68)
   enzyme: 5-carboxymethyl-2-oxo-hex-3-ene-1,7-dioate decarboxylase, encoded by RSP_0173; evidence: computational, PMID 15189570
6. (4Z)-2-oxohept-4-enedioate + H2O => (4S)-4-hydroxy-2-oxoheptanedioate (EC 4.2.1.163)
   enzyme: 2-keto-4-pentenoate hydratase/2-oxohepta-3-ene-1 7-dioic acid hydratase, encoded by RSP_0173
7. (4S)-4-hydroxy-2-oxoheptanedioate => succinate semialdehyde + pyruvate (EC 4.1.2.52)
   enzyme: putative 2,4-dihydroxyhept-2-ene-1,7-dioic acid aldolase, encoded by hpcH (RSP_3658)
8. succinate semialdehyde + NADP+ + H2O => succinate + NADPH + 2 H+ (EC 1.2.1.79)
   no enzyme is linked to this step in the database

Genes (5): RSP_3957, RSP_0173, hpcH, RSP_4032, gabD4

Pathway name: 4-hydroxyphenylacetate degradation

Identifier: 3-HYDROXYPHENYLACETATE-DEGRADATION-PWY
Synonyms: 4-HPA degradation; homoprotocatechuate degradation; 4-hydroxyphenylacetic acid degradation
Pathway class: Aromatic Compound Degradation
Evidence: computational
